One subsystem of EMBL GEMs Paenibacillus catalpae CGMCC 1 10784, a genome-scale metabolic model of Paenibacillus catalpae CGMCC 1 10784: 6 reactions and 3 genes.
The model file names no subsystems; reactions are grouped by the subsystem or pathway that their identifiers have in BiGG, VMH, KEGG or MetaCyc, so a group may be only a fragment of its pathway.

1. FMN dependent monooxygenase  ethanesulfonate
   O2 + Ethanesulfonate + Flavin mononucleotide reduced -> Acetaldehyde + FMN + H+ + H2O + Sulfite  (cytosol)
   Genes: WP_091184361.1

2. Sulfite reductase  NADPH2, EC 1.8.1.2
   4 H+ + 3 NADPH + Sulfite -> 3 H2O + Hydrogen sulfide + 3 NADP+  (cytosol)
   Genes: WP_091187371.1 or WP_091187372.1

3. FmnRD dependent monooxygenase  methanesulfonate
   Methanesulfonate + O2 + Flavin mononucleotide reduced -> Formaldehyde + FMN + H+ + H2O + Sulfite  (cytosol)
   Genes: WP_091184361.1

4. FMN dependent monooxygenase  butanesulfonate
   O2 + Butanesulfonate + Flavin mononucleotide reduced -> Butanal + FMN + H+ + H2O + Sulfite  (cytosol)
   Genes: WP_091184361.1

5. FMN dependent monooxygenase  sulfoacetate
   O2 + Flavin mononucleotide reduced + Sulfoacetate -> FMN + Glyoxylate + H+ + H2O + Sulfite  (cytosol)
   Genes: WP_091184361.1

6. FMN dependent monooxygenase  isethionate
   O2 + Flavin mononucleotide reduced + Isethionate -> FMN + Glycolaldehyde + H+ + H2O + Sulfite  (cytosol)
   Genes: WP_091184361.1

Subsystem: Phosphate and sulfur